# Teichoic acid biosynthesis - Chthonomonas calidirosea
KEGG pathway ccz00552
Organism: Chthonomonas calidirosea (Prokaryotes > Bacteria > Armatimonadota > Chthonomonas)
The steps and any description are KEGG's general ones. This genome's genes are matched to them by orthology.
Class: Metabolism > Glycan biosynthesis and metabolism

Reactions:
di-trans,poly-cis-Undecaprenyl diphosphate => di-trans,poly-cis-Undecaprenyl phosphate. di-trans,poly-cis-Undecaprenyl diphosphate + H2O <=> di-trans,poly-cis-Undecaprenyl phosphate + Orthophosphate (R05627, EC 3.6.1.27). Catalysed by undecaprenyl-diphosphatase: CCALI_00273.
UDP-N-acetyl-D-glucosamine + di-trans,poly-cis-Undecaprenyl phosphate => N-Acetyl-alpha-D-glucosaminyl-diphospho-ditrans,octacis-undecaprenol. UDP-N-acetyl-D-glucosamine + di-trans,poly-cis-Undecaprenyl phosphate <=> N-Acetyl-alpha-D-glucosaminyl-diphospho-ditrans,octacis-undecaprenol + UMP (R12859, EC 2.7.8.33). Catalysed by UDP-GlcNAc:undecaprenyl-phosphate/decaprenyl-phosphate GlcNAc-1-phosphate transferase: CCALI_02825.
N-Acetyl-alpha-D-glucosaminyl-diphospho-ditrans,octacis-undecaprenol + UDP-N-acetyl-D-mannosamine => N-Acetyl-beta-D-mannosaminyl-(1->4)-N-acetyl-alpha-D-glucosaminyl-diphospho-ditrans,octacis-undecaprenol. UDP-N-acetyl-D-mannosamine + N-Acetyl-alpha-D-glucosaminyl-diphospho-ditrans,octacis-undecaprenol <=> N-Acetyl-beta-D-mannosaminyl-(1->4)-N-acetyl-alpha-D-glucosaminyl-diphospho-ditrans,octacis-undecaprenol + UDP (R06129, EC 2.4.1.187). Catalysed by N-acetylglucosaminyldiphosphoundecaprenol N-acetyl-beta-D-mannosaminyltransferase: CCALI_02320.
UDP-D-glucose + 1,2-Diacyl-sn-glycerol => alpha-Glc-DAG. UDP-D-glucose + 1,2-Diacyl-sn-glycerol <=> UDP + alpha-Glc-DAG (R12902, EC 2.4.1.337). Catalysed by 1,2-diacylglycerol 3-alpha-glucosyltransferase: CCALI_02181, CCALI_02532.

Other genes on the map:
CCALI_00229: transcriptional attenuator, LytR family [K01005; EC 2.7.8.-]
